L-tyrosine biosynthesis in Liquorilactobacillus mali KCTC 3596 = DSM 20444

Class: Amino-acid biosynthesis. Proteins placed by automatic annotation (unreviewed entries).

Sub-pathway: (4-hydroxyphenyl)pyruvate from prephenate (NAD(+) route)
Step 1 of 1: prephenate dehydrogenase (EC 1.3.1.12). Genes: FD00_GL002129 (A0A0R2E9J3)
  prephenate + NAD(+) = 3-(4-hydroxyphenyl)pyruvate + CO2 + NADH [RHEA:13869]
